A KEGG organism pathway
Organism: Bacillus paramobilis (Prokaryotes > Bacteria > Bacilli > Bacillus)
Genes are placed on KEGG's reference pathway by orthology. The organism may not use every step.
Only part of this genome's gene assignments is listed here.

[Genes]
  rpoB (AABL52_26455): DNA-directed RNA polymerase subunit beta [K03043; EC 2.7.7.6]
  rpoC (AABL52_26450): DNA-directed RNA polymerase subunit beta' [K03046; EC 2.7.7.6]
  rpoE (AABL52_00835): DNA-directed RNA polymerase subunit delta [K03048]
  rpoZ (AABL52_08145): DNA-directed RNA polymerase subunit omega [K03060; EC 2.7.7.6]

This pathway is RNA polymerase - Bacillus paramobilis.
KEGG pathway bpam03020
Class: Genetic Information Processing > Transcription
